Pathway: Pinene, camphor and geraniol degradation - Streptomyces lunaelactis
KEGG pathway slk00907
Organism: Streptomyces lunaelactis (Prokaryotes > Bacteria > Actinomycetota > Streptomyces)
Genes are placed on KEGG's reference pathway by orthology. The organism may not use every step.
Class: Metabolism > Metabolism of terpenoids and polyketides

[Reactions]
- 3-Hydroxy-3-(4-methylpent-3-en-1-yl)glutaryl-CoA => 7-Methyl-3-oxo-6-octenoyl-CoA. 3-Hydroxy-3-(4-methylpent-3-en-1-yl)glutaryl-CoA <=> 7-Methyl-3-oxo-6-octenoyl-CoA + Acetate (R08090, EC 4.1.3.4). Catalysed by hydroxymethylglutaryl-CoA lyase: SLUN_14230.
- 7-Methyl-3-oxo-6-octenoyl-CoA => 5-Methylhex-4-enoyl-CoA. 7-Methyl-3-oxo-6-octenoyl-CoA + CoA <=> 5-Methylhex-4-enoyl-CoA + Acetyl-CoA (R08091, EC 2.3.1.16). Catalysed by acetyl-CoA acyltransferase: SLUN_09855, SLUN_11415, SLUN_11570, SLUN_25810, SLUN_30655.
- (2E)-5-Methylhexa-2,4-dienoyl-CoA => 3-Hydroxy-5-methylhex-4-enoyl-CoA. (2E)-5-Methylhexa-2,4-dienoyl-CoA + H2O <=> 3-Hydroxy-5-methylhex-4-enoyl-CoA (R08093, EC 4.2.1.17). Catalysed by enoyl-CoA hydratase: SLUN_27680; 3-hydroxyacyl-CoA dehydrogenase / enoyl-CoA hydratase / 3-hydroxybutyryl-CoA epimerase: SLUN_33975.
- 3-Hydroxy-5-methylhex-4-enoyl-CoA => 5-Methyl-3-oxo-4-hexenoyl-CoA. 3-Hydroxy-5-methylhex-4-enoyl-CoA + NAD+ <=> 5-Methyl-3-oxo-4-hexenoyl-CoA + NADH + H+ (R08094, EC 1.1.1.35). Catalysed by 3-hydroxyacyl-CoA dehydrogenase / enoyl-CoA hydratase / 3-hydroxybutyryl-CoA epimerase: SLUN_33975.
- 5-Methyl-3-oxo-4-hexenoyl-CoA => 3-Methylcrotonyl-CoA. 5-Methyl-3-oxo-4-hexenoyl-CoA + CoA <=> 3-Methylcrotonyl-CoA + Acetyl-CoA (R08095, EC 2.3.1.16). Catalysed by acetyl-CoA acyltransferase: SLUN_09855, SLUN_11415, SLUN_11570, SLUN_25810, SLUN_30655.
- cis-2-Methyl-5-isopropylhexa-2,5-dienoyl-CoA => 3-Hydroxy-2,6-dimethyl-5-methylene-heptanoyl-CoA. cis-2-Methyl-5-isopropylhexa-2,5-dienoyl-CoA + H2O <=> 3-Hydroxy-2,6-dimethyl-5-methylene-heptanoyl-CoA (R06411, EC 4.2.1.17). Catalysed by enoyl-CoA hydratase: SLUN_27680; 3-hydroxyacyl-CoA dehydrogenase / enoyl-CoA hydratase / 3-hydroxybutyryl-CoA epimerase: SLUN_33975.
- trans-2-Methyl-5-isopropylhexa-2,5-dienoyl-CoA => 3-Hydroxy-2,6-dimethyl-5-methylene-heptanoyl-CoA. trans-2-Methyl-5-isopropylhexa-2,5-dienoyl-CoA + H2O <=> 3-Hydroxy-2,6-dimethyl-5-methylene-heptanoyl-CoA (R06412, EC 4.2.1.17). Catalysed by enoyl-CoA hydratase: SLUN_27680; 3-hydroxyacyl-CoA dehydrogenase / enoyl-CoA hydratase / 3-hydroxybutyryl-CoA epimerase: SLUN_33975.
